Organism: Spirosoma radiotolerans. Proteins placed by automatic annotation (unreviewed entries).

Member: aldose 1-epimerase (EC 5.1.3.3). Genes: SD10_15935 (A0A0E3ZXE2)
  alpha-D-glucose = beta-D-glucose [RHEA:10264]

Pathway: hexose metabolism (carbohydrate metabolism) in Spirosoma radiotolerans.
